# Carotenoid biosynthesis - Fusarium poae
KEGG pathway fpoa00906
Organism: Fusarium poae (Eukaryotes > Fungi > Ascomycetes > Sordariomycetes)
Genes are placed on KEGG's reference pathway by orthology. The organism may not use every step.
Class: Metabolism > Metabolism of terpenoids and polyketides

[Lycopene biosynthesis, geranylgeranyl-PP => lycopene (module M00097, complete in this genome)]
Step 1: Geranylgeranyl diphosphate => Prephytoene diphosphate. 2 Geranylgeranyl diphosphate <=> Diphosphate + Prephytoene diphosphate (R02065, EC 2.5.1.32). Catalysed by 15-cis-phytoene synthase / lycopene beta-cyclase: FPOAC1_005423.
Step 2: Prephytoene diphosphate => 15-cis-Phytoene. Prephytoene diphosphate <=> Diphosphate + 15-cis-Phytoene (R04218, EC 2.5.1.32). Catalysed by 15-cis-phytoene synthase / lycopene beta-cyclase: FPOAC1_005423.
Step 3: 15-cis-Phytoene => 15,9'-dicis-Phytofluene. Reaction R09653. No gene is listed for this step.
Step 4: 15,9'-dicis-Phytofluene => 9,15,9'-tricis-zeta-Carotene. Reaction R09654. No gene is listed for this step.
Step 5: 9,15,9'-tricis-zeta-Carotene => 9,9'-dicis-zeta-Carotene. Reaction R09655. No gene is listed for this step.
Step 6: 9,9'-dicis-zeta-Carotene => 7,9,9'-tricis-Neurosporene. Reaction R09656. No gene is listed for this step.
Step 7: 7,9,9'-tricis-Neurosporene => 7,9,7',9'-tetracis-Lycopene. Reaction R09658. No gene is listed for this step.
Step 8: 7,9,7',9'-tetracis-Lycopene => Lycopene. Reaction R07512. No gene is listed for this step.
Step 9: From the product of step 2: 15-cis-Phytoene => all-trans-Phytofluene. 15-cis-Phytoene + Acceptor <=> all-trans-Phytofluene + Reduced acceptor (R09692, EC 1.3.99.30). Catalysed by phytoene desaturase (3,4-didehydrolycopene-forming): FPOAC1_005422.
Step 10: all-trans-Phytofluene => all-trans-zeta-Carotene. all-trans-Phytofluene + Acceptor <=> all-trans-zeta-Carotene + Reduced acceptor (R04787, EC 1.3.99.30). Catalysed by phytoene desaturase (3,4-didehydrolycopene-forming): FPOAC1_005422.
Step 11: all-trans-zeta-Carotene => all-trans-Neurosporene. all-trans-zeta-Carotene + Reduced acceptor + Oxygen <=> all-trans-Neurosporene + 2 H2O + Acceptor (R04798, EC 1.3.99.30). Catalysed by phytoene desaturase (3,4-didehydrolycopene-forming): FPOAC1_005422.
Step 12: all-trans-Neurosporene => Lycopene. all-trans-Neurosporene + Reduced acceptor + Oxygen <=> Lycopene + Acceptor + 2 H2O (R04800, EC 1.3.99.30). Catalysed by phytoene desaturase (3,4-didehydrolycopene-forming): FPOAC1_005422.

[Neurosporaxanthin biosynthesis, fungi, lycopene => neurosporaxanthin (module M01042, complete in this genome)]
Step 1: Lycopene => 3,4-Dehydrolycopene. Lycopene + Reduced acceptor + Oxygen <=> 3,4-Dehydrolycopene + Acceptor + H2O (R07518, EC 1.3.99.30). Catalysed by phytoene desaturase (3,4-didehydrolycopene-forming): FPOAC1_005422.
Step 2: 3,4-Dehydrolycopene <=> Torulene (R10508, EC 5.5.1.19). Catalysed by 15-cis-phytoene synthase / lycopene beta-cyclase: FPOAC1_005423.
Step 3: Torulene => 4'-Apo-beta,psi-caroten-4'-al. Torulene + Oxygen <=> 4'-Apo-beta,psi-caroten-4'-al + 3-Methyl-2-butenal (R09782, EC 1.13.11.59). Catalysed by torulene dioxygenase: FPOAC1_002752.
Step 4: 4'-Apo-beta,psi-caroten-4'-al => Neurosporaxanthin. 4'-Apo-beta,psi-caroten-4'-al + NAD+ + H2O <=> Neurosporaxanthin + NADH + H+ (R09783, EC 1.2.1.82). Catalysed by beta-apo-4'-carotenal oxygenase: FPOAC1_003036.

[Further reactions]
  Lycopene <=> gamma-Carotene (R05341, EC 5.5.1.19). Catalysed by 15-cis-phytoene synthase / lycopene beta-cyclase: FPOAC1_005423.
  gamma-Carotene <=> beta-Carotene (R03824, EC 5.5.1.19). Catalysed by 15-cis-phytoene synthase / lycopene beta-cyclase: FPOAC1_005423.
  Prephytoene diphosphate => 15-cis-Phytoene. Prephytoene diphosphate <=> all-trans-Phytoene + Diphosphate (R07270, EC 2.5.1.32). Catalysed by 15-cis-phytoene synthase / lycopene beta-cyclase: FPOAC1_005423.

[Modules complete in this genome]
  Lycopene biosynthesis, geranylgeranyl-PP => lycopene (M00097)
  Neurosporaxanthin biosynthesis, fungi, lycopene => neurosporaxanthin (M01042)
